Organism: Quercus lobata
Source: MapMan bin assignment (PLAZA 5.0)

Component (1):
LOC115953855

Component (1):
LOC115976856

Component (1):
- LOC115971835 (Transducin family protein / WD-40 repeat family protein)

MapMan bin: RNA processing > RNA modification > tRNA methylation > TRM7-TRM732/TRM734 tRNA cytidine/guanosine-methyltransferase complex
Identifier: 16.5.7.2
Parent bin: RNA processing > RNA modification > tRNA methylation
Child terms with annotated genes: RNA processing > RNA modification > tRNA methylation > TRM7-TRM732/TRM734 tRNA cytidine/guanosine-methyltransferase complex > component TRM7 (1); RNA processing > RNA modification > tRNA methylation > TRM7-TRM732/TRM734 tRNA cytidine/guanosine-methyltransferase complex > component TRM732 (1); RNA processing > RNA modification > tRNA methylation > TRM7-TRM732/TRM734 tRNA cytidine/guanosine-methyltransferase complex > component TRM734 (1)
